Organism: Sequoiadendron giganteum
Source: MapMan bin assignment (PLAZA 5.0)

Methylcytosine-specific glycosylase (2):
SEGI_00076, SEGI_15422

Complex (3):
SEGI_05754, SEGI_19037, SEGI_32397

Regulatory factor (1):
SEGI_20870

MapMan bin: Chromatin organisation > DNA methylation > ROS1-mediated DNA demethylation
Identifier: 12.5.3
Parent bin: Chromatin organisation > DNA methylation
Child terms with annotated genes: Chromatin organisation > DNA methylation > ROS1-mediated DNA demethylation > methylcytosine-specific DNA glycosylase (ROS1) (2); Chromatin organisation > DNA methylation > ROS1-mediated DNA demethylation > ROS1-recruitment complex (3); Chromatin organisation > DNA methylation > ROS1-mediated DNA demethylation > regulatory factor (MEM1) (1)
